A KEGG organism pathway
Organism: Catenibacterium mitsuokai (Prokaryotes > Bacteria > other Bacillota > Catenibacterium)
Derived from the reference map by orthology, which does not show that the pathway is active here.

Reactions
Ammonia => L-Glutamine. ATP + L-Glutamate + Ammonia <=> ADP + Orthophosphate + L-Glutamine (R00253, EC 6.3.1.2). Catalysed by glutamine synthetase: NQ499_01735.
L-Glutamate <=> Ammonia. L-Glutamate + NADP+ + H2O <=> 2-Oxoglutarate + Ammonia + NADPH + H+ (R00248, EC 1.4.1.13, 1.4.1.4). Catalysed by glutamate dehydrogenase (NADP+): gdhA (NQ499_11060); glutamate synthase (NADPH) large chain: gltB (NQ499_01320); glutamate synthase (NADPH) small chain: NQ499_01315, gltA (NQ499_03000).
L-Glutamine => L-Glutamate. 2 L-Glutamate + NADP+ <=> L-Glutamine + 2-Oxoglutarate + NADPH + H+ (R00114, EC 1.4.1.13). Catalysed by glutamate synthase (NADPH) large chain: gltB; glutamate synthase (NADPH) small chain: NQ499_01315, gltA.
2-Nitropropane => Nitrite. Ethylnitronate + Oxygen + Reduced FMN <=> Acetaldehyde + Nitrite + FMN + H2O (R00025, EC 1.13.12.16). Catalysed by nitronate monooxygenase: NQ499_02055.

Name of this pathway: Nitrogen metabolism - Catenibacterium mitsuokai
KEGG pathway cmit00910
Class: Metabolism > Energy metabolism
